Enzymatic degradation of Dopamine by monoamine oxidase

Organism: Schizosaccharomyces pombe
Source: Reactome R-SPO-379398; GO: dopamine catabolic process (GO:0042420)

Inferred computationally, by protein orthology, from the curated human pathway; names of forms and residue numbers follow that pathway's proteins.

Part of: Clearance of dopamine

Steps:

1. COMT transfers Met to DOPAC to form HVA
DOPAC + SAM → HVA + HCYS
Compartment: cytosol
Enzyme or catalyst: Homologues of COMT [plasma membrane], methyltransferase activity (EC 2.1.1)
Where:
  DOPAC = (3,4-dihydroxyphenyl)acetate
  SAM = S-adenosyl-L-methionine zwitterion
  HVA = homovanillic acid
  HCYS = L-homocysteine zwitterion
  Homologues of COMT = any of COMT (SPBC119.03), COMT (SPBPB21E7.04c)
Evidence (PubMed): 13416264

Members (2): SPBC119.03, SPBPB21E7.04c